Organism: Citrus unshiu. Proteins placed by automatic annotation (unreviewed entries).

Sub-pathway: D-ribose 5-phosphate from D-ribulose 5-phosphate (non-oxidative stage)
Step 1 of 1: ribose-5-phosphate isomerase (EC 5.3.1.6). Genes: CUMW_158520 (A0A2H5PQN8)
  aldehydo-D-ribose 5-phosphate = D-ribulose 5-phosphate [RHEA:14657]

Sub-pathway: D-ribulose 5-phosphate from D-glucose 6-phosphate (oxidative stage)
Step 1 of 3: glucose-6-phosphate dehydrogenase (NADP(+)) (EC 1.1.1.49); glucose-6-phosphate dehydrogenase [NAD(P)(+)] (EC 1.1.1.363). Genes: CUMW_275440 (A0A2H5N168), CUMW_080100 (A0A2H5NVK4), CUMW_233950 (A0A2H5QIN3)
  D-glucose 6-phosphate + NADP(+) = 6-phospho-D-glucono-1,5-lactone + NADPH + H(+) [RHEA:15841]
Step 2 of 3: 6-phosphogluconolactonase (EC 3.1.1.31). Genes: CUMW_061580 (A0A2H5NNH1), CUMW_080600 (A0A2H5NVS3), CUMW_269370 (A0A2H5QXS1)
  6-phospho-D-glucono-1,5-lactone + H2O = 6-phospho-D-gluconate + H(+) [RHEA:12556]
Step 3 of 3: phosphogluconate dehydrogenase (NADP(+)-dependent, decarboxylating) (EC 1.1.1.44). Genes: CUMW_095560 (A0A2H5P1K5), CUMW_227870 (A0A2H5QHL6)
  6-phospho-D-gluconate + NADP(+) = D-ribulose 5-phosphate + CO2 + NADPH [RHEA:10116]

Not placed at a step:
Other members. Genes: CUMW_232420 (A0A2H5QI39), CUMW_232410 (A0A2H5QI40)

Pathway: pentose phosphate pathway (carbohydrate degradation) in Citrus unshiu.
